Organism: Lactuca sativa
Source: MapMan bin assignment (PLAZA 5.0)

Genes assigned to this bin (2):
- Lsat_1_v5_gn_4_57180
- Lsat_1_v5_gn_1_126440

MapMan bin: Lipid metabolism > lipid degradation > sphingolipid degradation > sphingosine kinase
Identifier: 5.7.5.3
Parent bin: Lipid metabolism > lipid degradation > sphingolipid degradation
